One subsystem of 1445614.3 (emmamglass/ProbioticsAndWomensHealth), a genome-scale metabolic model of Actinotignum sanguinis: 16 reactions and 8 genes.
The model file names no subsystems; reactions are grouped by the subsystem or pathway that their identifiers have in BiGG, VMH, KEGG or MetaCyc, so a group may be only a fragment of its pathway.
Gene identifiers with a prefix, such as asg:FB03_08990, appear to be sequence matches in KEGG and can belong to other species.

reaction | equation | compartment | EC | gene rule | PMID
(S)-2-acetolactate pyruvate-lyase (carboxylating) | 2 Pyruvate + H+ => CO2 + (2S)-2-hydroxy-2-methyl-3-oxobutanoate | cytosol | 2.2.1.6, 4.1.3.18 | asg:FB03_08990 or asg:FB03_08995 | -
(R)-2,3-Dihydroxy-3-methylbutanoate:NADP+ oxidoreductase (isomerizing) | NADPH + H+ + (2S)-2-hydroxy-2-methyl-3-oxobutanoate <=> (2R)-2,3-dihydroxy-3-methylbutanoate + NADP | cytosol | 1.1.1.86 | asg:FB03_09000 | -
(R)-2,3-Dihydroxy-3-methylbutanoate hydro-lyase | (2R)-2,3-dihydroxy-3-methylbutanoate => H2O + 3-Methyl-2-oxobutanoate | cytosol | 4.2.1.9 | asg:FB03_08980 | -
2-Isopropylmalate Synthase | H2O + Acetyl-CoA + 3-Methyl-2-oxobutanoate => CoA + H+ + 2-Isopropylmalate | cytosol | 2.3.3.13, 4.1.3.12 | actt:DDD63_05575 | -
Isopropylmalate Isomerase | 2-Isopropylmalate <=> 2-Isopropylmaleate + H2O | cytosol | 4.2.1.33 | asg:FB03_02920 or asg:FB03_02915 | -
Isopropylmalate Isomerase | 3-Isopropylmalate <=> H2O + 2-Isopropylmaleate | cytosol | 4.2.1.33 | asg:FB03_02920 or asg:FB03_02915 | -
(S)-2-Acetolactate methylmutase | (2S)-2-hydroxy-2-methyl-3-oxobutanoate <=> 2-Oxo-3-hydroxyisovalerate | cytosol | 1.1.1.86, 5.4.99.3 | asg:FB03_09000 | -
(R)-2,3-Dihydroxy-3-methylbutanoate:NADP+ oxidoreductase | NADP + 2,3-Dihydroxy-isovalerate <=> NADPH + H+ + 2-Oxo-3-hydroxyisovalerate | cytosol | 1.1.1.86 | asg:FB03_09000 | -
(R)-2-Methylmalate Hydro-Lyase | D-Citramalate <=> H2O + Citraconate | cytosol | 4.2.1.35 | asg:FB03_02920 or asg:FB03_02915 | -
2-methylmaleate hydratase | Citraconate + H2O <=> D-erythro-3-Methylmalate | cytosol | - | asg:FB03_02920 or asg:FB03_02915 | -
(2R,3S)-3-methylmalate:NAD+ oxidoreductase | NAD + D-erythro-3-Methylmalate => NADH + CO2 + 2-Oxobutyrate | cytosol | 1.1.1.85 | asg:FB03_09025 | -
Acetolactate Synthase | Pyruvate + H+ + 2-Oxobutyrate <=> CO2 + 2-Aceto-2-hydroxybutanoate | cytosol | 2.2.1.6 | asg:FB03_08990 or asg:FB03_08995 | -
(S)-2-Aceto-2-hydroxybutanoate:NADP+ oxidoreductase (isomerizing) | 2-Aceto-2-hydroxybutanoate <=> (R)-3-Hydroxy-3-methyl-2-oxopentanoate | cytosol | 1.1.1.86, 5.4.99.3 | asg:FB03_09000 | -
(R)-2,3-Dihydroxy-3-methylpentanoate:NADP+ oxidoreductase | 2,3-Dihydroxy-3-methylvalerate + NADP <=> NADPH + H+ + (R)-3-Hydroxy-3-methyl-2-oxopentanoate | cytosol | 1.1.1.86 | asg:FB03_09000 | -
(2R,3S)-3-isopropylmalate:NAD+ oxidoreductase | NAD + 3-Isopropylmalate <=> 2-isopropyl-3-oxosuccinate + NADH + H+ | cytosol | 1.1.1.85 | asg:FB03_09025 | -
Dihydroxy-Acid Dehydratase | 2,3-Dihydroxy-3-methylvalerate => H2O + 3MOP | cytosol | 4.2.1.9 | asg:FB03_08980 | -

Genes: asg:FB03_08990, asg:FB03_08995, asg:FB03_02920, asg:FB03_02915, asg:FB03_09000, actt:DDD63_05575, asg:FB03_09025, asg:FB03_08980

Subsystem: Valine, leucine and isoleucine biosynthesis